# Carbohydrate metabolism > sucrose metabolism > degradation > invertase activities

Organism: Actinidia chinensis
Source: MapMan bin assignment (PLAZA 5.0)

Carbohydrate metabolism > sucrose metabolism > degradation > invertase activities > acid beta-fructofuranosidase (CWIN) (1):
- Actinidia05413

Carbohydrate metabolism > sucrose metabolism > degradation > invertase activities > acid beta-fructofuranosidase (VIN) (2):
Actinidia13572, Actinidia14446

Carbohydrate metabolism > sucrose metabolism > degradation > invertase activities > alkaline sucrose-specific invertase (CIN) (11):
- Actinidia01497
- Actinidia02511
- Actinidia02570
- Actinidia16879
- Actinidia16988
- Actinidia23012
- Actinidia27559
- Actinidia29421
- Actinidia35454
- Actinidia37090
- Actinidia37326

Identifier: 3.1.4.1
Parent bin: Carbohydrate metabolism > sucrose metabolism > degradation
Child terms with annotated genes: Carbohydrate metabolism > sucrose metabolism > degradation > invertase activities > acid beta-fructofuranosidase (CWIN) (1); Carbohydrate metabolism > sucrose metabolism > degradation > invertase activities > acid beta-fructofuranosidase (VIN) (2); Carbohydrate metabolism > sucrose metabolism > degradation > invertase activities > alkaline sucrose-specific invertase (CIN) (11)
